Organism: Acetobacter syzygii. Proteins placed by automatic annotation (unreviewed entries).

Sub-pathway: phenylpyruvate from prephenate
Step 1 of 1: prephenate dehydratase (EC 4.2.1.51). Genes: B9K05_03785 (A0A270BTM1)
  prephenate + H(+) = 3-phenylpyruvate + CO2 + H2O [RHEA:21648]

Pathway: L-phenylalanine biosynthesis (amino-acid biosynthesis) in Acetobacter syzygii.
